Organism: Desulfosporosinus metallidurans. Proteins placed by automatic annotation (unreviewed entries).

Sub-pathway: phenylpyruvate from prephenate
Step 1 of 1: prephenate dehydratase (EC 4.2.1.51). Genes: pheA (DSOL_0454, A0A1Q8R2C3)
  prephenate + H(+) = 3-phenylpyruvate + CO2 + H2O [RHEA:21648]

Pathway: L-phenylalanine biosynthesis (amino-acid biosynthesis) in Desulfosporosinus metallidurans.
